Sulfur metabolism - Paracoccus tegillarcae
KEGG pathway paro00920
Organism: Paracoccus tegillarcae (Prokaryotes > Bacteria > Alphaproteobacteria > Paracoccus)
Derived from the reference map by orthology, which does not show that the pathway is active here.
Class: Metabolism > Energy metabolism

[Cysteine biosynthesis, serine => cysteine (module M00021, complete in this genome)]
Step 1: L-Serine => O-Acetyl-L-serine. L-Serine + Acetyl-CoA <=> O-Acetyl-L-serine + CoA (R00586, EC 2.3.1.30). Catalysed by serine O-acetyltransferase: cysE (CUV01_12885), CUV01_17190.
Step 2: O-Acetyl-L-serine + Hydrogen sulfide => L-Cysteine. O-Acetyl-L-serine + Hydrogen sulfide <=> L-Cysteine + Acetate (R00897, EC 2.5.1.47). Catalysed by cysteine synthase: CUV01_17930.

[Dimethylsulfoniopropionate (DMSP) degradation, demethylation pathway, DMSP => methanethiol (module M00990, partly present)]
Step 1: S,S-Dimethyl-beta-propiothetin => 3-(Methylthio)propanoate. Reaction R10333. No gene is listed for this step.
Step 2: 3-(Methylthio)propanoate => 3-(Methylthio)propanoyl-CoA. ATP + 3-(Methylthio)propanoate + CoA <=> AMP + Diphosphate + 3-(Methylthio)propanoyl-CoA (R10820, EC 6.2.1.44). Catalysed by 3-(methylthio)propionyl---CoA ligase: CUV01_00740, CUV01_01895, CUV01_09930.
Step 3: 3-(Methylthio)propanoyl-CoA => 3-(Methylthio)acryloyl-CoA. 3-(Methylthio)propanoyl-CoA + Acceptor <=> 3-(Methylthio)acryloyl-CoA + Reduced acceptor (R11130, EC 1.3.99.41). Catalysed by 3-(methylsulfanyl)propanoyl-CoA dehydrogenase: CUV01_04675, CUV01_12285.
Step 4: 3-(Methylthio)acryloyl-CoA => Methanethiol + Acetaldehyde. 3-(Methylthio)acryloyl-CoA + 2 H2O <=> Acetaldehyde + Methanethiol + CoA + CO2 (R10936, EC 4.2.1.155). Catalysed by (methylthio)acryloyl-CoA hydratase: CUV01_03995, CUV01_04030, CUV01_08275.

[Further reactions]
  Sulfate <=> Adenylyl sulfate. ATP + Sulfate <=> Diphosphate + Adenylyl sulfate (R00529, EC 2.7.7.4). Catalysed by sulfate adenylyltransferase: CUV01_18360.
  3'-Phosphoadenylyl sulfate => Sulfite. Thioredoxin + 3'-Phosphoadenylyl sulfate <=> Thioredoxin disulfide + Sulfite + Adenosine 3',5'-bisphosphate (R02021, EC 1.8.4.8). Catalysed by phosphoadenosine phosphosulfate reductase: CUV01_11220.
  Sulfite <=> Hydrogen sulfide. Hydrogen sulfide + 3 NADP+ + 3 H2O <=> Sulfite + 3 NADPH + 3 H+ (R00858, EC 1.8.1.2). Catalysed by sulfite reductase (NADPH) hemoprotein beta-component: CUV01_11225.
  Thiosulfate => Sulfate. Thiosulfate + 5 H2O + 8 Ferricytochrome c <=> 2 Sulfate + 8 Ferrocytochrome c + 10 H+ (R10151). Catalysed by sulfur-oxidizing protein SoxY: CUV01_07670.
  3'-Phosphoadenylyl sulfate => Adenylyl sulfate. 3'-Phosphoadenylyl sulfate + H2O <=> Adenylyl sulfate + Orthophosphate (R00508, EC 3.1.3.7). Catalysed by 3'(2'), 5'-bisphosphate nucleotidase: cysQ (CUV01_04330).
  O-Succinyl-L-homoserine + Hydrogen sulfide => Succinate + L-Homocysteine. O-Succinyl-L-homoserine + Hydrogen sulfide <=> L-Homocysteine + Succinate (R01288, EC 2.5.1.-). Catalysed by O-succinylhomoserine sulfhydrylase: metZ (CUV01_11305).
  Hydrogen sulfide => Polysulfide. n Hydrogen sulfide + n Quinone <=> Polysulfide + n Hydroquinone (R10152, EC 1.8.5.4). Catalysed by sulfide:quinone oxidoreductase: CUV01_16175.
  Thiosulfate => Sulfite. Thiosulfate + Cyanide ion <=> Sulfite + Thiocyanate (R01931, EC 2.8.1.1). Catalysed by thiosulfate/3-mercaptopyruvate sulfurtransferase: CUV01_08485.
  L-Homoserine => O-Succinyl-L-homoserine. Succinyl-CoA + L-Homoserine <=> CoA + O-Succinyl-L-homoserine (R01777, EC 2.3.1.46). Catalysed by homoserine O-acetyltransferase/O-succinyltransferase: CUV01_18390; homoserine O-succinyltransferase/O-acetyltransferase: CUV01_17420.

[Modules complete in this genome]
  Cysteine biosynthesis, serine => cysteine (M00021)
